A KEGG organism pathway
Organism: Gemmatimonas groenlandica (Prokaryotes > Bacteria > Gemmatimonadota > Gemmatimonas)
The steps and any description are KEGG's general ones. This genome's genes are matched to them by orthology.
Only part of this genome's gene assignments is listed here.

[Reactions]
  L-Tyrosine <=> 3-(4-Hydroxyphenyl)pyruvate. L-Tyrosine + 2-Oxoglutarate <=> 3-(4-Hydroxyphenyl)pyruvate + L-Glutamate (R00734, EC 2.6.1.1, 2.6.1.57, 2.6.1.9). Catalysed by aspartate aminotransferase: HKW67_11090; histidinol-phosphate aminotransferase: HKW67_14785, HKW67_16435, HKW67_17725; aromatic-amino-acid transaminase: HKW67_15345.
  Prephenate => 3-(4-Hydroxyphenyl)pyruvate. Prephenate + NAD+ <=> 3-(4-Hydroxyphenyl)pyruvate + CO2 + NADH + H+ (R01728, EC 1.3.1.12). Catalysed by chorismate mutase / prephenate dehydrogenase: tyrA (HKW67_07045).

This pathway is Novobiocin biosynthesis - Gemmatimonas groenlandica.
KEGG pathway ggr00401
Class: Metabolism > Biosynthesis of other secondary metabolites
